A KEGG organism pathway
Organism: Marinitoga aeolica (Prokaryotes > Bacteria > Thermotogota > Marinitoga)
Projected from a reference pathway through KEGG orthologs, so not all of it need apply to this organism.
Only part of this genome's gene assignments is listed here.

## Reaction sequence 1 (genes listed for only part of it)
(1) Oxaloacetate => Phosphoenolpyruvate. ATP + Oxaloacetate <=> ADP + Phosphoenolpyruvate + CO2 (R00341, EC 4.1.1.49). Catalysed by phosphoenolpyruvate carboxykinase (ATP): JRV97_06650.
(2) Phosphoenolpyruvate <=> 2-Phospho-D-glycerate. 2-Phospho-D-glycerate <=> Phosphoenolpyruvate + H2O (R00658, EC 4.2.1.11). Catalysed by enolase 1/2/3: eno (JRV97_02485), eno (JRV97_04785).
(3) 2-Phospho-D-glycerate <=> 3-Phospho-D-glycerate (R01518, EC 5.4.2.12). Catalysed by 2,3-bisphosphoglycerate-independent phosphoglycerate mutase: JRV97_11540.
(4) 3-Phospho-D-glycerate <=> 3-Phospho-D-glyceroyl phosphate. Reaction R01512.
(5) 3-Phospho-D-glyceroyl phosphate <=> D-Glyceraldehyde 3-phosphate. D-Glyceraldehyde 3-phosphate + Orthophosphate + NAD+ <=> 3-Phospho-D-glyceroyl phosphate + NADH + H+ (R01061, EC 1.2.1.12). Catalysed by glyceraldehyde 3-phosphate dehydrogenase (phosphorylating): gap (JRV97_08800).
(6) D-Glyceraldehyde 3-phosphate <=> Glycerone phosphate. Reaction R01015.
(7) Glycerone phosphate + D-Glyceraldehyde 3-phosphate <=> D-Fructose 1,6-bisphosphate. D-Fructose 1,6-bisphosphate <=> Glycerone phosphate + D-Glyceraldehyde 3-phosphate (R01068, EC 4.1.2.13). Catalysed by fructose-bisphosphate aldolase, class II: fba (JRV97_02655).
(8) D-Fructose 1,6-bisphosphate => D-Fructose 6-phosphate. D-Fructose 1,6-bisphosphate + H2O <=> D-Fructose 6-phosphate + Orthophosphate (R00762, EC 3.1.3.11). Catalysed by fructose-1,6-bisphosphatase II: glpX (JRV97_06145).

## Reaction sequence 2
(1) Pyruvate + Thiamin diphosphate => 2-(alpha-Hydroxyethyl)thiamine diphosphate. Pyruvate + Thiamin diphosphate <=> 2-(alpha-Hydroxyethyl)thiamine diphosphate + CO2 (R00014, EC 1.2.4.1). Catalysed by pyruvate dehydrogenase E1 component subunit alpha: pdhA (JRV97_00035); pyruvate dehydrogenase E1 component subunit beta: JRV97_00040.
(2) 2-(alpha-Hydroxyethyl)thiamine diphosphate + Enzyme N6-(lipoyl)lysine <=> [Dihydrolipoyllysine-residue acetyltransferase] S-acetyldihydrolipoyllysine + Thiamin diphosphate (R03270, EC 1.2.4.1). Catalysed by pyruvate dehydrogenase E1 component subunit alpha: pdhA; pyruvate dehydrogenase E1 component subunit beta: JRV97_00040.
(3) [Dihydrolipoyllysine-residue acetyltransferase] S-acetyldihydrolipoyllysine <=> Acetyl-CoA + Enzyme N6-(dihydrolipoyl)lysine. Acetyl-CoA + Enzyme N6-(dihydrolipoyl)lysine <=> CoA + [Dihydrolipoyllysine-residue acetyltransferase] S-acetyldihydrolipoyllysine (R02569, EC 2.3.1.12). Catalysed by pyruvate dehydrogenase E2 component (dihydrolipoyllysine-residue acetyltransferase): JRV97_00045.
* Alternative to steps 1-3: Pyruvate => Acetyl-CoA. Pyruvate + CoA + NAD+ <=> Acetyl-CoA + CO2 + NADH + H+ (R00209, EC 1.2.1.104). Catalysed by pyruvate dehydrogenase E1 component subunit alpha: pdhA; pyruvate dehydrogenase E1 component subunit beta: JRV97_00040; dihydrolipoyl dehydrogenase: lpdA (JRV97_00050), lpdA (JRV97_08045); pyruvate dehydrogenase E2 component (dihydrolipoyllysine-residue acetyltransferase): JRV97_00045. Alternatively: 2 Reduced ferredoxin + Acetyl-CoA + CO2 + 2 H+ <=> 2 Oxidized ferredoxin + Pyruvate + CoA (R01196, EC 1.2.7.1, 1.2.7.11). Catalysed by pyruvate ferredoxin oxidoreductase alpha subunit: porA (JRV97_02920); pyruvate ferredoxin oxidoreductase beta subunit: JRV97_02915; pyruvate ferredoxin oxidoreductase delta subunit: JRV97_02925; pyruvate ferredoxin oxidoreductase gamma subunit: JRV97_02930; 2-oxoglutarate/2-oxoacid ferredoxin oxidoreductase subunit alpha: JRV97_06440, JRV97_10290; 2-oxoglutarate/2-oxoacid ferredoxin oxidoreductase subunit beta: JRV97_05920, JRV97_10285.
(4) Enzyme N6-(dihydrolipoyl)lysine <=> Enzyme N6-(lipoyl)lysine. Enzyme N6-(dihydrolipoyl)lysine + NAD+ <=> Enzyme N6-(lipoyl)lysine + NADH + H+ (R07618, EC 1.8.1.4). Catalysed by dihydrolipoyl dehydrogenase: lpdA.

## Reaction sequence 3 (genes listed for only part of it)
(1) alpha-D-Glucose => alpha-D-Glucose 6-phosphate. ATP + alpha-D-Glucose <=> ADP + alpha-D-Glucose 6-phosphate (R01786, EC 2.7.1.2). Catalysed by glucokinase: JRV97_05975.
(2) alpha-D-Glucose 6-phosphate <=> D-Fructose 6-phosphate. Reaction R13199.
(3) D-Fructose 6-phosphate => D-Fructose 1,6-bisphosphate. ATP + D-Fructose 6-phosphate <=> ADP + D-Fructose 1,6-bisphosphate (R00756, EC 2.7.1.11). Catalysed by 6-phosphofructokinase 1: pfkA (JRV97_09395).
(4) D-Fructose 1,6-bisphosphate <=> Glycerone phosphate + D-Glyceraldehyde 3-phosphate. Reaction R01068 (fba), as in step 7 of reaction sequence 1.
(5) Glycerone phosphate <=> D-Glyceraldehyde 3-phosphate. Reaction R01015.
(6) D-Glyceraldehyde 3-phosphate <=> 3-Phospho-D-glyceroyl phosphate. Reaction R01061 (gap), as in step 5 of reaction sequence 1.
(7) 3-Phospho-D-glyceroyl phosphate <=> 3-Phospho-D-glycerate. Reaction R01512.
(8) 3-Phospho-D-glycerate <=> 2-Phospho-D-glycerate. Reaction R01518 (JRV97_11540), as in step 3 of reaction sequence 1.
(9) 2-Phospho-D-glycerate <=> Phosphoenolpyruvate. Reaction R00658 (eno), as in step 2 of reaction sequence 1.
(10) Phosphoenolpyruvate => Pyruvate. Reaction R00200.

## Further reactions
* beta-D-Glucose => beta-D-Glucose 6-phosphate. ATP + beta-D-Glucose <=> ADP + beta-D-Glucose 6-phosphate (R01600, EC 2.7.1.2). Catalysed by glucokinase: JRV97_05975.
* Pyruvate <=> Phosphoenolpyruvate. ATP + Pyruvate + Orthophosphate <=> AMP + Phosphoenolpyruvate + Diphosphate (R00206, EC 2.7.9.1). Catalysed by pyruvate, orthophosphate dikinase: JRV97_08320.
* Ethanol <=> Acetaldehyde. Ethanol + NAD+ <=> Acetaldehyde + NADH + H+ (R00754, EC 1.1.1.1). Catalysed by alcohol dehydrogenase: JRV97_03210.

Name of this pathway: Glycolysis / Gluconeogenesis - Marinitoga aeolica
KEGG pathway maeo00010
Class: Metabolism > Carbohydrate metabolism

Glycolysis is the process of converting glucose into pyruvate and generating small amounts of ATP (energy) and NADH (reducing power). It is a central pathway that produces important precursor metabolites: six-carbon compounds of glucose-6P and fructose-6P and three-carbon compounds of glycerone-P, glyceraldehyde-3P, glycerate-3P, phosphoenolpyruvate, and pyruvate. Acetyl-CoA, another important precursor metabolite, is produced by oxidative decarboxylation of pyruvate. When the enzyme genes of this pathway are examined in completely sequenced genomes, the reaction steps of three-carbon compounds from glycerone-P to pyruvate form a conserved core module, which is found in almost all organisms and which sometimes contains operon structures in bacterial genomes. Gluconeogenesis is a synthesis pathway of glucose from noncarbohydrate precursors. It is essentially a reversal of glycolysis with minor variations of alternative paths.

## Modules complete in this genome
* Gluconeogenesis, oxaloacetate => fructose-6P (M00003)
* Pyruvate oxidation, pyruvate => acetyl-CoA (M00307)
